Heme biosynthesis in Bombilactobacillus bombi BI-2.5

Genome GCF_003522965.1 (Bacilli); 2 of 14 orthologous groups present.

- GlnS, Glutamyl-tRNA synthetase (COG0008; EC 6.1.1.17): DS830_RS00815 (WP_118899402.1, 496 aa)
- FldA, Protoporphyrinogen IX dehydrogenase (menaquionone) (COG0716; EC 1.3.5.3): DS830_RS05120 (WP_118908499.1, 150 aa)
Not found in this genome: HemA (COG0373), HemL (COG0001), HemB (COG0113), HemC (COG0181), HemD (COG1587), HemE (COG0407), HemF (COG0408), HemN (COG0635), HemY (COG1232), HemJ (COG1981), HemH (COG0276), CysG2 (COG1648)
